# Secondary metabolism > phenolics > flavonoid biosynthesis

Organism: Zea mays
Source: MapMan bin assignment (MapMan store resource 537)

Secondary metabolism > phenolics > flavonoid biosynthesis > polyketide/acetate pathway (8):
LOC100274263 LOC100283189 LOC100193636 LOC100037775 LOC542319 Zm00001d031930 LOC100192501 LOC100283920

Secondary metabolism > phenolics > flavonoid biosynthesis > anthocyanidins (3):
LOC100272982, A1, LOC100127010

Secondary metabolism > phenolics > flavonoid biosynthesis > chalcones (3):
- LOC100274415 (chalcone synthase)
- LOC100275866 (F-box/kelch-repeat protein)
- LOC100282642 (chalcone synthase)

Secondary metabolism > phenolics > flavonoid biosynthesis > flavanones (3):
- LOC100276821 (chalcone flavanone isomerase 1)
- LOC100284018 (chalcone--flavonone isomerase)
- LOC100275381 (uncharacterized LOC100275381)

Secondary metabolism > phenolics > flavonoid biosynthesis > flavones (1):
LOC100284800

Secondary metabolism > phenolics > flavonoid biosynthesis > dihydroflavonols (3):
LOC100273383, LOC100279887, LOC542712

Secondary metabolism > phenolics > flavonoid biosynthesis > flavonols (2):
- LOC100272992 (uncharacterized LOC100272992)
- LOC103627785 (flavonol synthase/flavanone 3-hydroxylase)

Secondary metabolism > phenolics > flavonoid biosynthesis > flavonol glycosides (5):
LOC100217238, LOC103642134, LOC103645845, LOC103654463, LOC732800

Secondary metabolism > phenolics > flavonoid biosynthesis > aurones (6):
LOC100275424 LOC100281477 LOC100283178 LOC103641120 LOC103641967 LOC103651121

Identifier: 9.2.2
Parent bin: Secondary metabolism > phenolics
Child terms with annotated genes: Secondary metabolism > phenolics > flavonoid biosynthesis > polyketide/acetate pathway (8); Secondary metabolism > phenolics > flavonoid biosynthesis > anthocyanidins (3); Secondary metabolism > phenolics > flavonoid biosynthesis > chalcones (3); Secondary metabolism > phenolics > flavonoid biosynthesis > flavanones (3); Secondary metabolism > phenolics > flavonoid biosynthesis > flavones (1); Secondary metabolism > phenolics > flavonoid biosynthesis > dihydroflavonols (3); Secondary metabolism > phenolics > flavonoid biosynthesis > flavonols (2); Secondary metabolism > phenolics > flavonoid biosynthesis > flavonol glycosides (5); Secondary metabolism > phenolics > flavonoid biosynthesis > aurones (6)
